Clusters of the STRING functional association network
Organism: Roseibium album
Each line gives the genes, then the name.

CTQ68166.1, CTQ68602.1, CTQ68607.1, CTQ68610.1, CTQ68613.1, CTQ68617.1, CTQ68620.1, CTQ68623.1, CTQ68626.1, CTQ73041.1 -> Mixed, incl. ATPase family associated with various cellular activities (AAA), and Von Willebrand factor, type A
CTQ68610.1, CTQ68613.1, CTQ68617.1, CTQ68620.1, CTQ68623.1 -> Mixed, incl. ATPase family associated with various cellular activities (AAA), and Coiled coil
siaT_46, CTQ80497.1, CTQ80498.1, yidP, CTQ80502.1, apc4_2, apc3_3, rutB_2, Dml_3, ifcA_2, CTQ80508.1 -> Mixed, incl. Oxoprolinase family, and Ether hydrolase activity
nodD2, CTQ71407.1, yhjX_2, CTQ71413.1, CTQ71417.1, CTQ71420.1 -> Mixed, incl. MFS_1 like family, and Protein of unknown function DUF1127
CTQ63677.1, CTQ63680.1, tag, CTQ64229.1, rssA, dpnA, CTQ64421.1, CTQ64778.1, CTQ64782.1, corA, spkB, yhdJ, CTQ70550.1, CTQ70553.1, CTQ70556.1, CTQ70558.1, CTQ70560.1, CTQ70562.1, CTQ70564.1, CTQ70566.1, pipB2, CTQ72144.1, CTQ73143.1, CTQ74130.1, CTQ74137.1, CTQ74139.1, ptrB, CTQ74150.1, CTQ74154.1, CTQ74308.1, hss, CTQ74313.1, CTQ75143.1, CTQ75152.1, CTQ75156.1, CTQ75159.1, CTQ78108.1, CTQ78542.1, CTQ78544.1, CTQ79157.1, CTQ79168.1, CTQ79170.1, CTQ80112.1, CTQ80154.1, CTQ80155.1, dgt, CTQ80942.1, CTQ80943.1, CTQ80944.1, CTQ80945.1, CTQ80946.1, CTQ80947.1, rlpA-2, CTQ80978.1, traG, CTQ81044.1, traC, CTQ81046.1, CTQ81047.1 -> Mostly uncharacterized, incl. Protein transmembrane transport, and DNA replication
CTQ63677.1, CTQ63680.1, tag, dpnA, CTQ64421.1, corA, spkB, yhdJ, CTQ70550.1, CTQ70553.1, CTQ70556.1, CTQ70558.1, CTQ70560.1, CTQ70562.1, CTQ70564.1, CTQ70566.1, pipB2, CTQ72144.1, CTQ74308.1, hss, CTQ74313.1, CTQ75143.1, CTQ75152.1, CTQ75156.1, CTQ75159.1, CTQ78108.1, CTQ78542.1, CTQ78544.1, CTQ79157.1, CTQ79168.1, CTQ79170.1, CTQ80154.1, CTQ80155.1, dgt, CTQ80942.1, CTQ80943.1, CTQ80944.1, CTQ80945.1, CTQ80946.1, CTQ80947.1, traG, CTQ81044.1, traC, CTQ81046.1, CTQ81047.1 -> Mostly uncharacterized, incl. Protein transmembrane transport, and Porin activity
CTQ63677.1, CTQ63680.1, tag, dpnA, CTQ64421.1, spkB, yhdJ, CTQ70550.1, CTQ70553.1, CTQ70556.1, CTQ70558.1, CTQ70560.1, CTQ70562.1, CTQ70564.1, CTQ70566.1, pipB2, CTQ72144.1, CTQ74313.1, CTQ75143.1, CTQ75152.1, CTQ75156.1, CTQ75159.1, CTQ78108.1, CTQ78542.1, CTQ78544.1, CTQ80154.1, CTQ80155.1, dgt, CTQ80942.1, CTQ80943.1, CTQ80944.1, CTQ80945.1, CTQ80946.1, CTQ80947.1, traG, CTQ81044.1, traC, CTQ81046.1, CTQ81047.1 -> Mixed, incl. Protein transmembrane transport, and Porin activity
CTQ63677.1, CTQ63680.1, tag, dpnA, CTQ64421.1, spkB, yhdJ, pipB2, CTQ72144.1, CTQ74313.1, CTQ75143.1, CTQ75152.1, CTQ75156.1, CTQ75159.1, CTQ78108.1, CTQ78542.1, CTQ78544.1, CTQ80154.1, CTQ80155.1, dgt, CTQ80942.1, CTQ80943.1, CTQ80944.1, CTQ80945.1, CTQ80946.1, CTQ80947.1, traG, CTQ81044.1, traC, CTQ81046.1, CTQ81047.1 -> Mostly uncharacterized, incl. Protein transmembrane transport, and DNA methylase
CTQ63677.1, CTQ63680.1, tag, dpnA, CTQ64421.1, yhdJ, CTQ72144.1, CTQ74313.1, CTQ78542.1, CTQ78544.1, dgt, CTQ80942.1, CTQ80943.1, CTQ80944.1, CTQ80945.1, CTQ80946.1, CTQ80947.1, traG, CTQ81044.1, traC, CTQ81046.1, CTQ81047.1 -> Mostly uncharacterized, incl. DNA methylase, and Methyladenine glycosylase
CTQ72144.1, CTQ74313.1, CTQ78542.1, CTQ80942.1, CTQ80943.1, CTQ80944.1, CTQ80945.1, CTQ80946.1, CTQ80947.1, traG, CTQ81044.1, traC, CTQ81046.1, CTQ81047.1 -> Mostly uncharacterized, incl. Recombinational repair, and Protein secretion by the type IV secretion system
CTQ80502.1, apc4_2, apc3_3, rutB_2, Dml_3, ifcA_2 -> Mixed, incl. Oxoprolinase family, and Ether hydrolase activity
CTQ74313.1, CTQ78542.1, CTQ80942.1, CTQ80943.1, CTQ80944.1, CTQ80945.1, CTQ80947.1 -> Mixed, incl. Porin activity, and Protein transmembrane transport
CTQ80946.1, CTQ81044.1, traC, CTQ81046.1, CTQ81047.1 -> Mixed, incl. Recombinational repair, and CobQ/CobB/MinD/ParA nucleotide binding domain
tag, dpnA, CTQ64421.1, yhdJ, dgt -> DNA methylase, and Methyladenine glycosylase
spkB, pipB2, CTQ75143.1, CTQ75152.1, CTQ75156.1, CTQ75159.1, CTQ78108.1 -> Mixed, incl. Pentapeptide repeat, and Porin activity
CTQ70558.1, CTQ70560.1, CTQ70562.1, CTQ70564.1, CTQ70566.1 -> Mixed, incl. Protein secretion by the type IV secretion system
corA, CTQ74308.1, hss, CTQ79157.1, CTQ79168.1, CTQ79170.1 -> Mixed, incl. Saccharopine dehydrogenase-like, C-terminal, and Glyoxalase-like domain, group 6
CTQ64229.1, rssA, CTQ64778.1, CTQ64782.1, CTQ73143.1, CTQ74130.1, CTQ74137.1, CTQ74139.1, ptrB, CTQ74150.1, CTQ74154.1, CTQ80112.1, rlpA-2, CTQ80978.1 -> Mixed, incl. Lipid degradation, and DUF218 domain
CTQ64229.1, rssA, CTQ64778.1, CTQ64782.1, CTQ73143.1, CTQ80112.1, rlpA-2, CTQ80978.1 -> Mixed, incl. Lipid degradation, and DUF218 domain
CTQ74130.1, CTQ74137.1, CTQ74139.1, ptrB, CTQ74150.1, CTQ74154.1 -> Mixed, incl. Na+/Pi-cotransporter, and Prolyl oligopeptidase family
CTQ63655.1, CTQ63658.1, CTQ63661.1, tlyC_1, CTQ71024.1, xerD_1, ftsK, CTQ76330.1, CTQ76336.1, CTQ76340.1, CTQ76343.1, CTQ76347.1, CTQ76350.1, CTQ76354.1, xerC, CTQ79092.1, CTQ79094.1, CTQ79098.1, priA -> Mixed, incl. Chromosome partition, and Transporter associated domain
CTQ63655.1, CTQ63658.1, CTQ63661.1, ftsK, CTQ76330.1, CTQ76336.1, CTQ76340.1, CTQ76343.1, CTQ76347.1, CTQ76350.1, CTQ76354.1 -> Mostly uncharacterized, incl. Chromosome partition, and Chromosome segregation
ftsK, CTQ76336.1, CTQ76340.1, CTQ76343.1, CTQ76347.1, CTQ76350.1 -> Mixed, incl. Chromosome partition, and Protein transmembrane transport
xerC, CTQ79092.1, CTQ79094.1, CTQ79098.1, priA -> Mixed, incl. DNA integration, and Primosome
acm_1, CTQ76944.1, CTQ76947.1, CTQ76980.1, CTQ76984.1, CTQ79790.1, yidI -> Mixed, incl. Glycoside hydrolase, family 25, and Acyltransferase activity, transferring groups other than amino-acyl groups
CTQ77451.1, CTQ77454.1, CTQ77457.1, CTQ77461.1, CTQ77463.1 -> Mixed, incl. SnoaL-like domain, and Transsulfuration
CTQ63695.1, CTQ63699.1, CTQ63704.1, CTQ63707.1, CTQ63710.1, CTQ63713.1, CTQ65624.1, CTQ65627.1, CTQ65629.1, CTQ66857.1, CTQ66860.1, CTQ70516.1, recD, CTQ70522.1, CTQ70526.1, CTQ70528.1, hin, CTQ71667.1, xerD_2, CTQ76774.1, ygaV, CTQ77672.1, CTQ77673.1, CTQ77674.1, CTQ77675.1, CTQ77677.1, CTQ77679.1, CTQ77896.1, CTQ78569.1, CTQ78851.1, CTQ78853.1, CTQ79668.1, CTQ79670.1, CTQ79672.1, CTQ79675.1, CTQ79676.1, CTQ80481.1, CTQ80482.1, CTQ80597.1, CTQ80717.1, CTQ80735.1, CTQ80747.1, CTQ80758.1, CTQ80975.1, CTQ81050.1, CTQ81077.1, CTQ81079.1, CTQ81080.1, CTQ81104.1, CTQ81105.1, CTQ81112.1, CTQ81113.1 -> Mixed, incl. Transposition, and Primosome complex
CTQ65895.1, CTQ65898.1, gabD_4, lysDH, CTQ68517.1, actIII, mhqR_1, paaG_2, acdA_1, qdoI, bclA, yabJ_2, xlnD_2, CTQ75669.1, namA_2, mhqR_2, nphR_3, CTQ76194.1, CTQ76196.1, CTQ80869.1 -> Mixed, incl. AraC-like ligand binding domain, and Flavin monooxygenase FMO
CTQ63704.1, CTQ63707.1, CTQ63710.1, CTQ63713.1, CTQ65624.1, CTQ65627.1, CTQ65629.1, CTQ66857.1, CTQ66860.1, CTQ70516.1, recD, CTQ70522.1, CTQ70526.1, CTQ70528.1, hin, CTQ71667.1, xerD_2, CTQ77672.1, CTQ77673.1, CTQ77674.1, CTQ77675.1, CTQ77677.1, CTQ77679.1, CTQ77896.1, CTQ78569.1, CTQ80481.1, CTQ80482.1, CTQ80717.1, CTQ80735.1, CTQ80747.1, CTQ80758.1, CTQ80975.1, CTQ81077.1, CTQ81079.1, CTQ81080.1 -> Mixed, incl. Transposition, DNA-mediated, and Primosome complex
CTQ63704.1, CTQ63707.1, CTQ63710.1, CTQ63713.1, CTQ65624.1, CTQ65627.1, CTQ65629.1, CTQ77672.1, CTQ77673.1, CTQ77674.1, CTQ77675.1, CTQ77677.1, CTQ77679.1, CTQ78569.1, CTQ80481.1, CTQ80482.1, CTQ80747.1, CTQ80758.1, CTQ81077.1 -> Transposition, DNA-mediated, and Helix-turn-helix domain
CTQ63704.1, CTQ63707.1, CTQ63710.1, CTQ63713.1, CTQ77672.1, CTQ77673.1, CTQ77674.1, CTQ77675.1, CTQ77677.1, CTQ77679.1, CTQ78569.1, CTQ80481.1, CTQ80482.1, CTQ80758.1 -> Mixed, incl. DDE transposase sub-family, and Putative transposase IS4/IS5 family
CTQ63704.1, CTQ63707.1, CTQ63710.1, CTQ63713.1, CTQ78569.1, CTQ80481.1, CTQ80482.1, CTQ80758.1 -> Transposase DDE domain, and Putative transposase IS4/IS5 family
gabD_4, lysDH, CTQ68517.1, actIII, mhqR_1, paaG_2, acdA_1, qdoI, bclA, yabJ_2, namA_2, mhqR_2, CTQ80869.1 -> Mostly uncharacterized, incl. NADPH dehydrogenase YqjM-like, and Saccharopine dehydrogenase-like, C-terminal
CTQ77672.1, CTQ77673.1, CTQ77674.1, CTQ77675.1, CTQ77677.1 -> Mixed, incl. Putative transposase IS4/IS5 family, and DDE transposase sub-family
CTQ65624.1, CTQ65627.1, CTQ65629.1, CTQ80747.1, CTQ81077.1 -> DDE transposase sub-family, and Helix-turn-helix domain
CTQ66857.1, CTQ66860.1, CTQ70516.1, recD, CTQ70522.1, CTQ70526.1, CTQ70528.1, hin, CTQ71667.1, xerD_2, CTQ77896.1, CTQ80717.1, CTQ80735.1, CTQ80975.1, CTQ81079.1, CTQ81080.1 -> Mixed, incl. Primosome complex, and IS66 C-terminal element
CTQ66857.1, CTQ66860.1, CTQ71667.1, xerD_2, CTQ77896.1, CTQ80717.1, CTQ80735.1, CTQ80975.1, CTQ81079.1, CTQ81080.1 -> Mixed, incl. IS66 C-terminal element, and Primosome complex
actIII, mhqR_1, paaG_2, acdA_1, bclA, yabJ_2, namA_2, CTQ80869.1 -> Mixed, incl. NADPH dehydrogenase YqjM-like, and AMP binding
CTQ71667.1, xerD_2, CTQ80717.1, CTQ81079.1, CTQ81080.1 -> Mixed, incl. IS66 C-terminal element, and Integrase activity
CTQ70516.1, recD, CTQ70522.1, CTQ70526.1, CTQ70528.1, hin -> Mixed, incl. AAA domain, and DNA recombination
